7-cyano-7-deazaguanine biosynthesis in Sphingobacterium haloxyli

Class: Purine metabolism. Proteins placed by automatic annotation (unreviewed entries).

Member: 6-carboxytetrahydropterin synthase (EC 4.1.2.50). Genes: C5745_17345 (A0A2S9IZS2), C5745_14945 (A0A2S9J107)
  7,8-dihydroneopterin 3'-triphosphate + H2O = 6-carboxy-5,6,7,8-tetrahydropterin + triphosphate + acetaldehyde + 2 H(+) [RHEA:27966]
Member: 7-carboxy-7-deazaguanine synthase (EC 4.3.99.3). Genes: queE (C5745_05290, A0A2S9J756)
  6-carboxy-5,6,7,8-tetrahydropterin + H(+) = 7-carboxy-7-carbaguanine + NH4(+) [RHEA:27974]
